Path2Models BMID000000142512: Phenylalanine, tyrosine and tryptophan biosynthesis
Organism: Cucumis sativus
31 reactions and 51 genes.
The model assigns no subsystems; reactions are grouped by the KEGG pathway of their KEGG reaction, so a group may be only a fragment of its pathway. Arrows are two-way because the pipeline did not curate directions.

1. L-tyrosine:2-oxoglutarate aminotransferase (MNXR32524_i), EC 2.6.1.1, 2.6.1.5, 2.6.1.57, 2.6.1.9
   2-oxoglutarate + L-tyrosine zwitterion ⇌ 3-(4-hydroxyphenyl)pyruvate + L-glutamate  (intracellular)
   Genes: LOC101212407 or LOC101221092 or 101229685 or 101231189 or LOC101209562 or LOC101212914 or LOC101213892 or LOC101217299 or 101229776 or LOC101214429

2. L-Tyrosine:oxygen oxidoreductase (deaminating) (MNXR14134_i), EC 1.4.3.2
   H(+) + H2O + dioxygen + L-tyrosine zwitterion ⇌ H(+) + NH4(+) + 3-(4-hydroxyphenyl)pyruvate + hydrogen peroxide  (intracellular)
   Genes: LOC101209562 or LOC101212407 or LOC101213892 or LOC101214429 or LOC101217299 or LOC101221092 or 101229685 or 101229776 or 101231189

3. L-tyrosine:pyruvate aminotransferase (MNXR18726_i), EC 2.6.1.58
   pyruvate + L-tyrosine zwitterion ⇌ 3-(4-hydroxyphenyl)pyruvate + L-alanine zwitterion  (intracellular)
   Genes: LOC101209562 or LOC101212407 or LOC101213892 or LOC101214429 or LOC101217299 or LOC101221092 or 101229685 or 101229776 or 101231189

4. L-phenylalanine:pyruvate aminotransferase (MNXR8072_i), EC 2.6.1.58
   pyruvate + L-phenylalanine ⇌ keto-phenylpyruvate + L-alanine zwitterion  (intracellular)
   Genes: LOC101209562 or LOC101212407 or LOC101213892 or LOC101214429 or LOC101217299 or LOC101221092 or 101229685 or 101229776 or 101231189

5. L-Phenylalanine:2-oxoglutarate aminotransferase (MNXR32168_i), EC 2.6.1.1, 2.6.1.24, 2.6.1.42, 2.6.1.5, 2.6.1.57, 2.6.1.58, 2.6.1.60, 2.6.1.7, 2.6.1.9
   2-oxoglutarate + L-phenylalanine ⇌ keto-phenylpyruvate + L-glutamate  (intracellular)
   Genes: LOC101214429 or LOC101212407 or LOC101221092 or 101229685 or 101231189 or LOC101209562 or LOC101212914 or LOC101213892 or LOC101217299 or 101229776

6. Chorismate pyruvate-lyase (amino-accepting) (MNXR32743_i), EC 4.1.3.27
   H(+) + anthranilate + pyruvate + L-glutamate ⇌ chorismate(2-) + L-glutamine zwitterion  (intracellular)
   Genes: LOC101203740 or LOC101210521 or LOC101217107 or 101230944

7. 5-O-(1-Carboxyvinyl)-3-phosphoshikimate phosphate-lyase (chorismate-forming) (MNXR1160_i), EC 4.2.3.5
   chorismate(2-) + phosphate ⇌ 5-O-(1-carboxylatovinyl)-3-phosphonatoshikimate  (intracellular)
   Genes: LOC101205929 or 101227213

8. Phosphoenolpyruvate:3-phosphoshikimate 5-O-(1-carboxyvinyl)-transferase (MNXR4464_i), EC 2.5.1.19
   3-phosphoshikimate + phosphoenolpyruvate ⇌ 5-O-(1-carboxylatovinyl)-3-phosphonatoshikimate + phosphate  (intracellular)
   Genes: LOC101215568 or 101229662

9. chorismate pyruvate-lyase (amino-accepting; anthranilate-forming) (MNXR729_i), EC 4.1.3.27
   H(+) + anthranilate + H2O + pyruvate ⇌ NH4(+) + chorismate(2-)  (intracellular)
   Genes: LOC101203740 or LOC101210521 or LOC101217107 or 101230944

10. Chorismate pyruvatemutase (MNXR1159_i), EC 5.4.99.5
   chorismate(2-) ⇌ prephenate  (intracellular)
   Genes: LOC101203315 or LOC101210658 or LOC101213051

11. prephenate hydro-lyase (decarboxylating; phenylpyruvate-forming) (MNXR4404_i), EC 1.3.1.12, 4.2.1.51, 4.2.1.91
   H(+) + prephenate ⇌ CO(2) + H2O + keto-phenylpyruvate  (intracellular)
   Genes: LOC101205753 or LOC101217934 or LOC101222151 or 101224158 or 101230300

12. 1-(2-Carboxyphenylamino)-1-deoxy-D-ribulose-5-phosphate carboxy-lyase(cyclizing) (MNXR3091_i), EC 4.1.1.48
   H(+) + 1-(2-carboxylatophenylamino)-1-deoxy-D-ribulose 5-phosphate(3-) ⇌ CO(2) + H2O + (1S,2R)-1-C-(indol-3-yl)glycerol 3-phosphate(2-)  (intracellular)
   Genes: LOC101215121

13. L-serine hydro-lyase [adding 1-C-(indol-3-yl)glycerol 3-phosphate; L-tryptophan and glyceraldehyde-3-phosphate-forming] (MNXR5139_i), EC 4.2.1.20
   H2O + D-glyceraldehyde 3-phosphate + L-tryptophan zwitterion ⇌ L-serine + (1S,2R)-1-C-(indol-3-yl)glycerol 3-phosphate(2-)  (intracellular)
   Genes: LOC101208651 or LOC101218187 or LOC101219640 or LOC101220215 or LOC101220286 or LOC101222321 or 101224941

14. (1S,2R)-1-C-(indol-3-yl)glycerol 3-phosphate D-glyceraldehyde-3-phosphate-lyase (MNXR5141_i), EC 4.1.2.8, 4.2.1.20
   indole + D-glyceraldehyde 3-phosphate ⇌ (1S,2R)-1-C-(indol-3-yl)glycerol 3-phosphate(2-)  (intracellular)
   Genes: LOC101220215 or LOC101222321 or 101224941

15. L-serine hydro-lyase (adding indole; L-tryptophan-forming) (MNXR5140_i), EC 4.2.1.122, 4.2.1.20
   H2O + L-tryptophan zwitterion ⇌ indole + L-serine  (intracellular)
   Genes: LOC101208651 or LOC101218187 or LOC101219640 or LOC101220286 or LOC101220215 or LOC101222321 or 101224941

16. L-arogenate hydro-lyase (decarboxylating; L-phenylalanine-forming) (MNXR8552_i), EC 4.2.1.51, 4.2.1.91
   H(+) + L-arogenate(1-) ⇌ CO(2) + H2O + L-phenylalanine  (intracellular)
   Genes: LOC101205753 or LOC101217934 or LOC101222151 or 101224158 or 101230300

17. L-arogenate:NADP+ oxidoreductase (MNXR8606_i), EC 1.3.1.43, 1.3.1.78, 1.3.1.79
   CO(2) + NADPH + L-tyrosine zwitterion ⇌ NADP(+) + L-arogenate(1-)  (intracellular)
   Genes: LOC101214147

18. L-arogenate:2-oxoglutarate aminotransferase (MNXR8691_i), EC 2.6.1.57, 2.6.1.78
   oxaloacetate + L-arogenate(1-) ⇌ L-aspartate(1-) + prephenate  (intracellular)
   Genes: LOC101212914

19. L-arogenate:2-oxoglutarate aminotransferase (MNXR33976_i), EC 2.6.1.79
   2-oxoglutarate + L-arogenate(1-) ⇌ prephenate + L-glutamate  (intracellular)
   Genes: LOC101212914

20. L-arogenate:NAD+ oxidoreductase (MNXR7251_i), EC 1.3.1.43, 1.3.1.79
   NADH(2-) + CO(2) + L-tyrosine zwitterion ⇌ L-arogenate(1-) + NAD(+)  (intracellular)
   Genes: LOC101214147

21. L-phenylalanine:NAD+ oxidoreductase (deaminating) (MNXR7121_i), EC 1.4.1.20, 1.4.1.9
   H2O + NAD(+) + L-phenylalanine ⇌ H(+) + NADH(2-) + NH4(+) + keto-phenylpyruvate  (intracellular)
   Genes: LOC101209562 or LOC101212407 or LOC101213892 or LOC101214429 or LOC101217299 or LOC101221092 or 101229685 or 101229776 or 101231189

22. shikimate:NAD+ 3-oxidoreductase (MNXR56274_i), EC 1.1.1.-, 1.1.1.25, 1.1.1.282
   H(+) + NADH(2-) + 3-Dehydroshikimate ⇌ shikimate + NAD(+)  (intracellular)
   Genes: 101227895

23. ATP:shikimate 3-phosphotransferase (MNXR4842_i), EC 2.7.1.71
   H(+) + 3-phosphoshikimate + ADP ⇌ ATP + shikimate  (intracellular)
   Genes: LOC101204463 or LOC101210546 or 101229034 or 101229385

24. Shikimate:NADP+ 3-oxidoreductase (MNXR55917_i), EC 1.1.1.25, 1.1.1.282
   H(+) + NADPH + 3-Dehydroshikimate ⇌ NADP(+) + shikimate  (intracellular)
   Genes: 101227895

25. Shikimate:pyrroloquinoline-quinone 3-oxidoreductase (MNXR59365_i), EC 1.1.5.8, 1.1.99.25
   3-Dehydroshikimate + pyrroloquinoline quinol(3-) ⇌ pyrroloquinoline quinone + shikimate  (intracellular)
   Genes: 101227895

26. L-Phenylalanine:oxygen oxidoreductase (deaminating) (MNXR10200_i), EC 1.4.3.2
   H2O + dioxygen + L-phenylalanine ⇌ NH4(+) + keto-phenylpyruvate + hydrogen peroxide  (intracellular)
   Genes: LOC101209562 or LOC101212407 or LOC101213892 or LOC101214429 or LOC101217299 or LOC101221092 or 101229685 or 101229776 or 101231189

27. Phosphoenolpyruvate:D-erythrose-4-phosphate C-(1-carboxyvinyl)transferase (phosphate hydrolysing, 2-carboxy-2-oxoethyl-forming) (MNXR1486_i), EC 2.5.1.54, 4.1.2.15
   H2O + D-erythrose 4-phosphate(2-) + phosphoenolpyruvate ⇌ 7-phospho-2-dehydro-3-deoxy-D-arabino-heptonate + phosphate  (intracellular)
   Genes: LOC101207177 or LOC101218330 or LOC101220636 or LOC101221603 or 101228697 or 101228752 or 101230829

28. 2-Dehydro-3-deoxy-D-arabino-heptonate 7-phosphate phosphate-lyase (cyclyzing) (MNXR1594_i), EC 4.2.3.4, 4.6.1.3
   (-)-3-dehydroquinate + phosphate ⇌ 7-phospho-2-dehydro-3-deoxy-D-arabino-heptonate  (intracellular)
   Genes: LOC101218240 or 101227500

29. N-(5-Phospho-D-ribosyl)anthranilate:pyrophosphate phosphoribosyl-transferase (MNXR55047_i), EC 2.4.2.18
   anthranilate + 5-phosphoribosyl diphosphate ⇌ diphosphate(3-) + N-(5-phosphonato-beta-D-ribosyl)anthranilate  (intracellular)
   Genes: LOC101204330

30. N-(5-Phospho-beta-D-ribosyl)anthranilate ketol-isomerase (MNXR4422_i), EC 5.3.1.24
   N-(5-phosphonato-beta-D-ribosyl)anthranilate ⇌ 1-(2-carboxylatophenylamino)-1-deoxy-D-ribulose 5-phosphate(3-)  (intracellular)
   Genes: LOC101202863

31. 3-Dehydroquinate hydro-lyase (MNXR55233_i), EC 4.2.1.10
   H2O + 3-Dehydroshikimate ⇌ (-)-3-dehydroquinate  (intracellular)
   Genes: 101227895